# Carbon fixation pathways in prokaryotes - Neorickettsia findlayensis
KEGG pathway nef00720
Organism: Neorickettsia findlayensis (Prokaryotes > Bacteria > Alphaproteobacteria > Neorickettsia)
Genes are placed on KEGG's reference pathway by orthology. The organism may not use every step.
Class: Metabolism > Energy metabolism

## Reactions
  Succinate <=> Fumarate. Quinone + Succinate <=> Hydroquinone + Fumarate (R02164, EC 1.3.5.1). Catalysed by succinate dehydrogenase flavoprotein subunit: GP480_01510; succinate dehydrogenase iron-sulfur subunit: sdhB (GP480_02165); succinate dehydrogenase cytochrome b subunit: sdhC (GP480_00185); succinate dehydrogenase membrane anchor subunit: sdhD (GP480_00190).
  Pyruvate => Phosphoenolpyruvate. ATP + Pyruvate + Orthophosphate <=> AMP + Phosphoenolpyruvate + Diphosphate (R00206, EC 2.7.9.1). Catalysed by pyruvate, orthophosphate dikinase: GP480_01485.
  Oxaloacetate => (S)-Malate. (S)-Malate + NAD+ <=> Oxaloacetate + NADH + H+ (R00342, EC 1.1.1.37). Catalysed by malate dehydrogenase: GP480_03880.
  Succinate => Succinyl-CoA. ATP + Succinate + CoA <=> ADP + Orthophosphate + Succinyl-CoA (R00405, EC 6.2.1.5). Catalysed by succinyl-CoA synthetase alpha subunit: sucD (GP480_00965); succinyl-CoA synthetase beta subunit: sucC (GP480_00970).
  2-Oxoglutarate => Isocitrate. Isocitrate + NADP+ <=> 2-Oxoglutarate + CO2 + NADPH + H+ (R00267, EC 1.1.1.42). Catalysed by isocitrate dehydrogenase: icd (GP480_00645).
  Isocitrate => cis-Aconitate. Isocitrate <=> cis-Aconitate + H2O (R01900, EC 4.2.1.3). Catalysed by aconitate hydratase A / 2-methylisocitrate dehydratase: acnA (GP480_02425).
  cis-Aconitate => Citrate. Citrate <=> cis-Aconitate + H2O (R01325, EC 4.2.1.3). Catalysed by aconitate hydratase A / 2-methylisocitrate dehydratase: acnA.
  10-Formyltetrahydrofolate => 5,10-Methenyltetrahydrofolate. 5,10-Methenyltetrahydrofolate + H2O <=> 10-Formyltetrahydrofolate + H+ (R01655, EC 3.5.4.9). Catalysed by methylenetetrahydrofolate dehydrogenase (NADP+) / methenyltetrahydrofolate cyclohydrolase: GP480_03330.
  5,10-Methenyltetrahydrofolate => 5,10-Methylenetetrahydrofolate. 5,10-Methylenetetrahydrofolate + NADP+ <=> 5,10-Methenyltetrahydrofolate + NADPH (R01220, EC 1.5.1.5). Catalysed by methylenetetrahydrofolate dehydrogenase (NADP+) / methenyltetrahydrofolate cyclohydrolase: GP480_03330.
